Amino acid catabolism

Organism: Zea mays ver5
Source: Plant Reactome R-ZMY-5655124; GO: amino acid catabolic process (GO:0009063)

Inferred computationally, by protein orthology, from the curated rice pathway; names of forms and residue numbers follow that pathway's proteins.

Parent pathway: Amino acid metabolism
Contains the pathways:
- Asparagine degradation I
- Glutamate degradation
- Lysine degradation I
- Lysine degradation II
- Phenylalanine degradation III
- Threonine degradation
- tyrosine degradation I
- Proline degradation
- Valine degradation
- Cysteine degradation

Participating genes (sub-pathways included) (58): Zm00001eb009540, Zm00001eb013520, Zm00001eb022980, Zm00001eb023080, Zm00001eb031400, Zm00001eb037690, Zm00001eb055490, Zm00001eb068280, Zm00001eb070860, Zm00001eb074820, Zm00001eb077630, Zm00001eb077640, Zm00001eb078440, Zm00001eb081550, Zm00001eb085130, Zm00001eb085340, Zm00001eb093270, Zm00001eb100180, Zm00001eb107350, Zm00001eb113920, Zm00001eb117100, Zm00001eb129710, Zm00001eb138300, Zm00001eb146400, Zm00001eb157380, Zm00001eb165890, Zm00001eb168550, Zm00001eb171190, Zm00001eb189920, Zm00001eb192910, Zm00001eb201770, Zm00001eb205930, Zm00001eb207050, Zm00001eb224720, Zm00001eb232960, Zm00001eb233300, Zm00001eb236160, Zm00001eb244170, Zm00001eb249250, Zm00001eb258770, Zm00001eb265270, Zm00001eb271700, Zm00001eb302330, Zm00001eb310290, Zm00001eb331530, Zm00001eb332260, Zm00001eb355050, Zm00001eb379510, Zm00001eb380260, Zm00001eb391720, Zm00001eb409040, Zm00001eb411190, Zm00001eb421170, Zm00001eb421290, Zm00001eb425830, Zm00001eb426650, Zm00001eb430840, Zm00001eb433970